# Oxidative phosphorylation - Mycobacterium avium 104
KEGG pathway mav00190
Organism: Mycobacterium avium 104 (Prokaryotes > Bacteria > Actinomycetota > Mycobacterium)
The steps and any description are KEGG's general ones. This genome's genes are matched to them by orthology.
Class: Metabolism > Energy metabolism

[Reactions]
- Succinate + Quinone => Fumarate + Hydroquinone. Quinone + Succinate <=> Hydroquinone + Fumarate (R02164, EC 1.3.5.1). Catalysed by succinate dehydrogenase flavoprotein subunit: sdhA (MAV_4299), MAV_4909; succinate dehydrogenase iron-sulfur subunit: MAV_4300, MAV_4910; succinate dehydrogenase cytochrome b subunit: sdhC (MAV_4297); succinate dehydrogenase membrane anchor subunit: MAV_4298.
- Ubiquinone + NADH + H+ => Ubiquinol + NAD+. Ubiquinone + NADH + H+ + 4 H+ <=> Ubiquinol + NAD+ + 4 H+ (R11945, EC 7.1.1.2). Catalysed by NADH-quinone oxidoreductase subunit A: nuoA (MAV_4033); NADH-quinone oxidoreductase subunit B: MAV_4034; NADH-quinone oxidoreductase subunit C: MAV_4035; NADH-quinone oxidoreductase subunit D: nuoD (MAV_4036); NADH-quinone oxidoreductase subunit E: MAV_4037; NADH-quinone oxidoreductase subunit F: nuoF (MAV_4038); NADH-quinone oxidoreductase subunit G: MAV_4039; NADH-quinone oxidoreductase subunit H: MAV_4040; NADH-quinone oxidoreductase subunit I: MAV_4041; NADH-quinone oxidoreductase subunit J: MAV_4042; NADH-quinone oxidoreductase subunit K: nuoK (MAV_4043); NADH-quinone oxidoreductase subunit L: MAV_4044; NADH-quinone oxidoreductase subunit M: MAV_4045; NADH-quinone oxidoreductase subunit N: MAV_4047.

[Other genes on the map]
- MAV_1130: dehydrogenase [K03885; EC 1.6.5.9]
- MAV_2867: DoxD family protein/pyridine nucleotide-disulfide oxidoreductase [K03885; EC 1.6.5.9]
- MAV_4103: dehydrogenase [K03885; EC 1.6.5.9]
- MAV_4772: DoxD family protein/pyridine nucleotide-disulfide oxidoreductase [K03885; EC 1.6.5.9]
- MAV_2297: putative ubiquinol-cytochrome c reductase, iron-sulfur subunit QcrA [K03890; EC 7.1.1.8]
- MAV_2296: cytochrome b6 [K03891; EC 7.1.1.8]
- MAV_2298: cytochrome c family protein [K03889; EC 7.1.1.8]
- cyoE (MAV_3326): protoheme IX farnesyltransferase [K02257; EC 2.5.1.141]
- MAV_2292: probable cytochrome c oxidase polypeptide 4 [K27109; EC 7.1.1.9]
- MAV_2299: cytochrome c oxidase, subunit 3 [K02276; EC 7.1.1.9]
- ctaD (MAV_3908): cytochrome c oxidase, subunit I [K02274; EC 7.1.1.9]
- MAV_2291: cytochrome c oxidase, subunit 2 [K02275; EC 7.1.1.9]
- MAV_3324: cytochrome aa3 controlling protein [K02259; EC 1.17.99.9]
- MAV_3164: cytochrome D ubiquinol oxidase subunit 1 [K00425; EC 7.1.1.7]
- cydB (MAV_3165): cytochrome D ubiquinol oxidase, subunit II [K00426; EC 7.1.1.7]
- atpA (MAV_1525): ATP synthase F1, alpha subunit [K02111; EC 7.1.2.2, 7.2.2.1]
- atpD (MAV_1527): ATP synthase F1, beta subunit [K02112; EC 7.1.2.2, 7.2.2.1]
- atpG (MAV_1526): ATP synthase F1, gamma subunit [K02115]
- MAV_1524: ATP synthase delta chain [K02109, K02113]
- atpC (MAV_1528): ATP synthase F1, epsilon subunit [K02114]
- atpB (MAV_1521): ATP synthase F0, A subunit [K02108]
- MAV_1523: ATP synthase B chain [K02109]
- MAV_1522: ATP synthase C chain [K02110]
- ppa (MAV_0527): inorganic pyrophosphatase [K01507; EC 3.6.1.1]
- ppk (MAV_3834): polyphosphate kinase [K00937; EC 2.7.4.1]
- MAV_4195: Polyphosphate kinase 2 [K22468; EC 2.7.4.34]

[Compounds on the reference map, across all species]
H2O; ATP; NAD+; NADH; Oxygen; ADP; Orthophosphate; Diphosphate; Succinate; FMN; H+; Fumarate; Ubiquinol; Ubiquinone; Cytochrome c; Triphosphate

[Modules complete in this genome]
- NADH:quinone oxidoreductase, prokaryotes (M00144)
- Succinate dehydrogenase, prokaryotes (M00149)
- Cytochrome bc1 complex respiratory unit (M00151)
- Cytochrome c oxidase, prokaryotes (M00155)
- F-type ATPase, prokaryotes and chloroplasts (M00157)
